Bacillus safensis IDN1
======================

Carbohydrate-active enzymes of this genome, by CAZy family (locus or protein name [GenBank protein]).
Taxonomy ID: 561879
Lineage: cellular organisms; Bacteria; Bacillati; Bacillota; Bacilli; Caryophanales; Bacillaceae; Bacillus
Glycoside Hydrolases (GH) in 86 proteins; GlycosylTransferases (GT) in 50 proteins; Polysaccharide Lyases (PL) in 2 proteins; Carbohydrate Esterases (CE) in 4 proteins; Carbohydrate-Binding Modules (CBM) in 12 proteins

GH1 (17): BsIDN1_68460 (fragment) [BBP93228.1]; BsIDN1_68990 (fragment) [BBP93281.1]; BsIDN1_70660 (fragment) [BBP93448.1]; BsIDN1_70330 (fragment) [BBP93415.1]; BsIDN1_04050 (fragment) [BBP86787.1]; BsIDN1_70350 (fragment) [BBP93417.1]; BsIDN1_68470 (fragment) [BBP93229.1]; BsIDN1_04030 (fragment) [BBP86785.1]; BsIDN1_70670 (fragment) [BBP93449.1]; BsIDN1_41590 (fragment) [BBP90541.1]; BsIDN1_70340 (fragment) [BBP93416.1]; BsIDN1_68480 (fragment) [BBP93230.1]; BsIDN1_68980 (fragment) [BBP93280.1]; BsIDN1_04040 (fragment) [BBP86786.1]; BsIDN1_41570 (fragment) [BBP90539.1]; BsIDN1_69000 (fragment) [BBP93282.1]; BsIDN1_41580 (fragment) [BBP90540.1]
GH3 (4): BsIDN1_02930 (fragment) [BBP86675.1]; BsIDN1_02950 (fragment) [BBP86677.1]; BsIDN1_02920 (fragment) [BBP86674.1]; BsIDN1_02940 (fragment) [BBP86676.1]
GH4 (10): BsIDN1_34460 (fragment) [BBP89828.1]; BsIDN1_13160 (fragment) [BBP87698.1]; BsIDN1_13170 (fragment) [BBP87699.1]; BsIDN1_67810 (fragment) [BBP93163.1]; BsIDN1_34470 (fragment) [BBP89829.1]; BsIDN1_34480 (fragment) [BBP89830.1]; BsIDN1_13260 (LicH) [BBP87708.1]; BsIDN1_13180 (fragment) [BBP87700.1]; BsIDN1_67800 (fragment) [BBP93162.1]; BsIDN1_67820 (fragment) [BBP93164.1]
GH5 (1): BsIDN1_30480 (fragment) [BBP89430.1]
GH9 (2): BsIDN1_30400 (fragment) [BBP89422.1]; BsIDN1_30410 (fragment) [BBP89423.1]
GH9+CBM3 (1): BsIDN1_30420 (fragment) [BBP89424.1]
GH10 (2): BsIDN1_30470 (fragment) [BBP89429.1]; BsIDN1_30460 (fragment) [BBP89428.1]
GH11 (1): BsIDN1_36330 (fragment) [BBP90015.1]
GH13 (3): BsIDN1_14540 (fragment) [BBP87836.1]; BsIDN1_14530 (fragment) [BBP87835.1]; BsIDN1_14550 (fragment) [BBP87837.1]
GH16 (2): BsIDN1_09590 (fragment) [BBP87341.1]; BsIDN1_09580 (fragment) [BBP87340.1]
GH18 (1): BsIDN1_00450 (fragment) [BBP86427.1]
GH23 (3): BsIDN1_36670 (fragment) [BBP90049.1]; BsIDN1_36660 (fragment) [BBP90048.1]; BsIDN1_21450 (fragment) [BBP88527.1]
GH28 (3): BsIDN1_58510 (fragment) [BBP92233.1]; BsIDN1_58490 (fragment) [BBP92231.1]; BsIDN1_58500 (fragment) [BBP92232.1]
GH30 (2): BsIDN1_34390 (fragment) [BBP89821.1]; BsIDN1_34400 (fragment) [BBP89822.1]
GH32 (2): BsIDN1_66820 (fragment) [BBP93064.1]; BsIDN1_66810 (fragment) [BBP93063.1]
GH33 (2): BsIDN1_58320 (fragment) [BBP92214.1]; BsIDN1_58330 (fragment) [BBP92215.1]
GH38 (4): BsIDN1_04140 (fragment) [BBP86796.1]; BsIDN1_04160 (fragment) [BBP86798.1]; BsIDN1_04150 (fragment) [BBP86797.1]; BsIDN1_04170 (fragment) [BBP86799.1]
GH42 (5): BsIDN1_69980 (fragment) [BBP93380.1]; BsIDN1_69970 (fragment) [BBP93379.1]; BsIDN1_69940 (fragment) [BBP93376.1]; BsIDN1_69960 (fragment) [BBP93378.1]; BsIDN1_69950 (fragment) [BBP93377.1]
GH43 (4): BsIDN1_36430 (fragment) [BBP90025.1]; BsIDN1_34420 (fragment) [BBP89824.1]; BsIDN1_34430 (fragment) [BBP89825.1]; BsIDN1_36420 (fragment) [BBP90024.1]
GH43+CBM6 (1): BsIDN1_34410 (fragment) [BBP89823.1]
GH48 (3): BsIDN1_30450 (fragment) [BBP89427.1]; BsIDN1_30430 (fragment) [BBP89425.1]; BsIDN1_30440 (fragment) [BBP89426.1]
GH51 (3): BsIDN1_49990 (fragment) [BBP91381.1]; BsIDN1_50000 (fragment) [BBP91382.1]; BsIDN1_49980 (fragment) [BBP91380.1]
GH53 (2): BsIDN1_69920 (fragment) [BBP93374.1]; BsIDN1_69930 (fragment) [BBP93375.1]
GH73 (1): BsIDN1_63150 [BBP92697.1]
GH105 (1): BsIDN1_52940 (YteR) (fragment) [BBP91676.1]
GH126 (2): BsIDN1_08410 (fragment) [BBP87223.1]; BsIDN1_08420 (fragment) [BBP87224.1]
GH171 (2): BsIDN1_02890 (fragment) [BBP86671.1]; BsIDN1_02900 (fragment) [BBP86672.1]
GHnc (1): BsIDN1_11080 [BBP87490.1]
GT1 (4): BsIDN1_60720 (fragment) [BBP92454.1]; BsIDN1_60700 (fragment) [BBP92452.1]; BsIDN1_60730 (fragment) [BBP92455.1]; BsIDN1_60710 (fragment) [BBP92453.1]
GT2 (21): BsIDN1_37610 (fragment) [BBP90143.1]; BsIDN1_37600 (fragment) [BBP90142.1]; BsIDN1_63530 (fragment) [BBP92735.1]; BsIDN1_13460 (fragment) [BBP87728.1]; BsIDN1_08470 (fragment) [BBP87229.1]; BsIDN1_66730 (fragment) [BBP93055.1]; BsIDN1_53560 (fragment) [BBP91738.1]; BsIDN1_08480 (fragment) [BBP87230.1]; BsIDN1_60290 (fragment) [BBP92411.1]; BsIDN1_65920 (fragment) [BBP92974.1]; BsIDN1_66600 (fragment) [BBP93042.1]; BsIDN1_15840 (fragment) [BBP87966.1]; BsIDN1_66720 (fragment) [BBP93054.1]; BsIDN1_62520 (fragment) [BBP92634.1]; BsIDN1_63520 (fragment) [BBP92734.1]; BsIDN1_13470 (fragment) [BBP87729.1]; BsIDN1_65910 (fragment) [BBP92973.1]; BsIDN1_60350 (fragment) [BBP92417.1]; BsIDN1_66740 (fragment) [BBP93056.1]; BsIDN1_65930 (fragment) [BBP92975.1]; BsIDN1_13690 (fragment) [BBP87751.1]
GT4 (10): BsIDN1_60360 (fragment) [BBP92418.1]; BsIDN1_60320 (fragment) [BBP92414.1]; BsIDN1_39040 (fragment) [BBP90286.1]; BsIDN1_60340 (fragment) [BBP92416.1]; BsIDN1_60370 (fragment) [BBP92419.1]; BsIDN1_60330 (fragment) [BBP92415.1]; BsIDN1_62630 (fragment) [BBP92645.1]; BsIDN1_39050 (fragment) [BBP90287.1]; BsIDN1_62510 (fragment) [BBP92633.1]; BsIDN1_62640 (fragment) [BBP92646.1]
GT26 (2): BsIDN1_63100 (fragment) [BBP92692.1]; BsIDN1_63110 (fragment) [BBP92693.1]
GT28 (4): BsIDN1_38120 (fragment) [BBP90194.1]; BsIDN1_27370 (fragment) [BBP89119.1]; BsIDN1_38110 (fragment) [BBP90193.1]; BsIDN1_27360 (fragment) [BBP89118.1]
GT51 (5): BsIDN1_55670 (fragment) [BBP91949.1]; BsIDN1_65700 (fragment) [BBP92952.1]; BsIDN1_65690 (fragment) [BBP92951.1]; BsIDN1_18720 (fragment) [BBP88254.1]; BsIDN1_38770 (fragment) [BBP90259.1]
GT119 (2): BsIDN1_67020 (fragment) [BBP93084.1]; BsIDN1_27350 [BBP89117.1]
GTnc (2): BsIDN1_13450 (fragment) [BBP87727.1]; BsIDN1_66450 (fragment) [BBP93027.1]
PL1 (1): BsIDN1_68000 [BBP93182.1]
PL9 (1): BsIDN1_67740 (fragment) [BBP93156.1]
CE4 (2): BsIDN1_14980 (PdaA) (fragment) [BBP87880.1]; BsIDN1_60540 (fragment) [BBP92436.1]
CE7 (1): BsIDN1_06020 (fragment) [BBP86984.1]
CE12 (1): BsIDN1_15490 (YesY) [BBP87931.1]
CBM50 (7): BsIDN1_45390 [BBP90921.1]; BsIDN1_25200 (YkuD) [BBP88902.1]; BsIDN1_40210 (fragment) [BBP90403.1]; BsIDN1_40100 [BBP90392.1]; BsIDN1_17680 [BBP88150.1]; BsIDN1_48230 [BBP91205.1]; BsIDN1_37210 [BBP90103.1]
CBM50+CBM50 (1): BsIDN1_37190 (fragment) [BBP90101.1]
CBM50+CBM50+GH18 (1): BsIDN1_00460 (fragment) [BBP86428.1]
CBM91 (1): BsIDN1_36400 (fragment) [BBP90022.1]